2-deoxy-D-ribose 1-phosphate degradation in Bacillus fungorum

Class: Carbohydrate degradation. Proteins placed by automatic annotation (unreviewed entries).

Sub-pathway: D-glyceraldehyde 3-phosphate and acetaldehyde from 2-deoxy-alpha-D-ribose 1-phosphate
Step 2 of 2: deoxyribose-phosphate aldolase (EC 4.1.2.4). Genes: deoC (CO726_18190, A0A2G6QAI0)
  2-deoxy-D-ribose 5-phosphate = D-glyceraldehyde 3-phosphate + acetaldehyde [RHEA:12821]
